Organism: Galdieria sulphuraria
Source: MapMan bin assignment (Mercator4 X4, Ensembl Plants 39)

De novo (3):
Gasu_04660 Gasu_43710 Gasu_42510

MapMan bin: Carbohydrate metabolism > nucleotide sugar biosynthesis > UDP-N-acetylglucosamine synthesis
Identifier: 3.8.9
Parent bin: Carbohydrate metabolism > nucleotide sugar biosynthesis
Child terms with annotated genes: Carbohydrate metabolism > nucleotide sugar biosynthesis > UDP-N-acetylglucosamine synthesis > de novo biosynthesis (3)
